Cell cycle organisation > mitosis and meiosis > meiotic recombination > meiotic crossover > RTR Holliday junction dissolution complex > topoisomerase component TOP3-alpha
Capsicum annuum, MapMan bin assignment (PLAZA 5.0)

Identifier: 13.3.5.5.3.2
Parent bin: Cell cycle organisation > mitosis and meiosis > meiotic recombination > meiotic crossover > RTR Holliday junction dissolution complex

Genes assigned to this bin (1):
- CAN.G163.2
